Coenzyme metabolism > iron-sulfur cluster assembly machinery > cytosolic CIA system > assembly phase > electron donor complex > component TAH18
Lotus japonicus, MapMan bin assignment (MapMan store resource 543)

Identifier: 7.11.3.1.1.2
Parent bin: Coenzyme metabolism > iron-sulfur cluster assembly machinery > cytosolic CIA system > assembly phase > electron donor complex

Genes assigned to this bin (1):
- lotjagi1g1v0551300
